L-citrulline biosynthesis

Organism: Quercus lobata
Source: ValleyoakCyc enzyme list, placed on PMN pathways by enzyme name (computationally predicted pathway/genome database)

Steps:
1. L-glutamine + H2O => L-glutamate + ammonia + H+ (EC 3.5.1.38, 3.5.1.2; GLUTAMIN-RXN)
   enzyme: glutaminase, encoded by QL01P022418
2. L-glutamate + ATP => γ-L-glutamyl 5-phosphate + ADP (EC 2.7.2.11; GLUTKIN-RXN)
   enzyme: glutamate 5-kinase, encoded by QL07P026427, QL07P028781, QL08P061656, QL08P061661
3. γ-L-glutamyl 5-phosphate + NADPH + H+ => L-glutamate 5-semialdehyde + phosphate + NADP+ (EC 1.2.1.41; GLUTSEMIALDEHYDROG-RXN)
   enzyme: glutamate-5-semialdehyde dehydrogenase, encoded by QL07P026427, QL07P028781, QL08P061656, QL08P061661
4. an electron-transfer quinone + L-proline [in] => an electron-transfer quinol + H+ [in] + (S)-1-pyrroline-5-carboxylate [in] (EC 1.5.5.2; RXN-14903; location: inner membrane (sensu Gram-negative Bacteria))
   enzyme: proline dehydrogenase, encoded by QL05P067729, QL02P053864, QL02P054262
5. H+ + H2O + (S)-1-pyrroline-5-carboxylate <=> L-glutamate 5-semialdehyde (SPONTPRO-RXN; spontaneous)
6. L-glutamate + L-glutamate 5-semialdehyde => L-ornithine + 2-oxoglutarate (EC 2.6.1.13; ORNITHINE-GLU-AMINOTRANSFERASE-RXN)
   enzyme: ornithine aminotransferase, encoded by QL05P055819, QL05P057206
   follows step 3
7. H2O + L-arginine => urea + L-ornithine (EC 3.5.3.1; ARGINASE-RXN)
   enzyme: arginase, encoded by QL08P052832
8. L-ornithine + carbamoyl phosphate <=> H+ + L-citrulline + phosphate (EC 2.1.3.3; ORNCARBAMTRANSFER-RXN)
   enzyme: ornithine carbamoyltransferase, encoded by QL02P009188
   follows step 6

Genes (12): PDX2, QL07P026427, QL07P028781, QL08P061656, QL08P061661, QL05P067729, QL02P053864, QL02P054262, DELTA-OAT, QL05P057206, QL08P052832, OTC

Identifier: CITRULBIO-PWY
Pathway class: L-citrulline Biosynthesis
Linked pathways: L-proline -> L-proline biosynthesis I; L-glutamine -> L-glutamine biosynthesis I
Evidence in the reference record: computational

Summary (from the reference record of this pathway):
General Information: L-citrulline is a non-standard amino acid that is not normally incorporated into proteins during protein synthesis. The name citrulline was coined in 1930 from Citrullus lanatus var lanatus, the Latin name of the watermelon, from which it was first isolated. Citrulline might be an import metabolite involved in the shuttling of nitrogen between the mitochondrion and chloroplast. The existence of an ornithine-citrulline shuttle has been speculated. This shuttle would allow the safe transport of the toxic metabolite ammonia in the form of amino acids. The ornithine-citrulline shuttle also provides a means for the transport of carbon dioxide from mitochondria to plastids [PMID 16143558]. L-ornithine is an important precursor in the biosynthesis of polyamines. Note on the pathway's relevance in Arabidopsis: To the best of our knowledge, the pathway presented here has not been confirmed although all the steps of which it is composed have enzymes associated to them (experimentally demonstrated or not). For this reason, we have kept this pathway in the database until further evidence proves or disprove its existence. In plants, the conversion of L-glutamate to L-glutamate-5-semialdehyde is catalyzed by a bifunctional enzyme, δ1-pyrroline-5-carboxylate synthetase, that has both γ-glutamyl kinase and γ-glutamyl phosphate reductase activities [PMID 9223347].
